FMN biosynthesis in Campylobacter lari RM2100

Class: Cofactor biosynthesis. Proteins placed by automatic annotation (unreviewed entries).

Sub-pathway: FMN from riboflavin (ATP route)
Step 1 of 1: riboflavin kinase (EC 2.7.1.26); FAD synthase (EC 2.7.7.2). Genes: ribF (Cla_0675, B9KG19)
  riboflavin + ATP = FMN + ADP + H(+) [RHEA:14357]
  FMN + ATP + H(+) = FAD + diphosphate [RHEA:17237]
